Lipids in Aquimonas voraii DSM 16957
Subsystem of EMBL GEMs Aquimonas voraii DSM 16957, a genome-scale metabolic model of Aquimonas voraii DSM 16957. It holds 6 reactions and 3 genes.
The model file names no subsystems; reactions are grouped by the subsystem or pathway that their identifiers have in BiGG, VMH, KEGG or MetaCyc, so a group may be only a fragment of its pathway.

- Acetyl-CoA + Decanoyl CoA <=> 3-Oxododecanoyl-CoA + Coenzyme A in the cytosol. Acetyl CoA C acyltransferase  decanoyl CoA (EC 2.3.1.16), encoded by WP_091240794.1.
- Acetyl-CoA + Dodecanoyl CoA n C120CoA <=> 3-Oxotetradecanoyl-CoA + Coenzyme A in the cytosol. Acetyl CoA C acyltransferase  dodecanoyl CoA, encoded by WP_091240794.1.
- O2 + 2 2-Methylbutanoyl-CoA => 2 H2O + 2 Trans-2-Methylbut-2-enoyl-CoA in the cytosol. Acyl CoA dehydrogenase  2 methylbutnoyl CoA (EC 1.3.99.2), encoded by WP_091239331.1.
- Nicotinamide adenine dinucleotide + Decanoyl CoA <=> Trans-Dec-2-enoyl-CoA + H+ + Nicotinamide adenine dinucleotide - reduced in the cytosol. Acyl CoA dehydrogenase  decanoyl CoA (EC 1.1.1, 1.3.99.3), encoded by WP_091239331.1.
- Nicotinamide adenine dinucleotide + Dodecanoyl CoA n C120CoA <=> H+ + Nicotinamide adenine dinucleotide - reduced + Trans Dodec 2 enoyl CoA in the cytosol. Acyl CoA dehydrogenase  dodecanoyl CoA, encoded by WP_091239331.1.
- Nicotinamide adenine dinucleotide + 3-Hydroxy-2-methylpropanoate => H+ + Nicotinamide adenine dinucleotide - reduced + S Methylmalonate semialdehyde in the cytosol. 3 hydroxyacyl CoA dehydrogenase, encoded by WP_091240796.1.